16S rRNA modification in Cronobacter sakazakii ATCC 29544

Genome GCF_000982825.1 (Gammaproteobacteria); 12 of 16 orthologous groups present.

- RsmA, 16S rRNA A1518 and A1519 N6-dimethyltransferase RsmA/KsgA/DIM1 (COG0030; EC 2.1.1.182): CSK29544_RS01090 (WP_004385580.1, 273 aa)
  adenosine(1518)/adenosine(1519) in 16S rRNA + 4 S-adenosyl-L-methionine = N(6)-dimethyladenosine(1518)/N(6)-dimethyladenosine(1519) in 16S rRNA + 4 S-adenosyl-L-homocysteine + 4 H(+)
- RsmB, 16S rRNA C967 or C1407 C5-methylase, RsmB/RsmF family (COG0144; EC 2.1.1.176): CSK29544_RS06565 (WP_029039078.1, 429 aa), CSK29544_RS13420 (WP_029039127.1, 480 aa)
  cytidine(967) in 16S rRNA + S-adenosyl-L-methionine = 5-methylcytidine(967) in 16S rRNA + S-adenosyl-L-homocysteine + H(+)
- RsmC, 16S rRNA G1207 or 23S rRNA G1835 methylase RsmC/RlmG (COG2813; EC 2.1.1.172;EC 2.1.1.174): CSK29544_RS01530 (WP_007866053.1, 342 aa), CSK29544_RS02265 (WP_004385805.1, 376 aa)
  guanosine(1207) in 16S rRNA + S-adenosyl-L-methionine = N(2)-methylguanosine(1207) in 16S rRNA + S-adenosyl-L-homocysteine + H(+); guanosine(1835) in 23S rRNA + S-adenosyl-L-methionine = N(2)-methylguanosine(1835) in 23S rRNA + S-adenosyl-L-homocysteine + H(+)
- RsmD, 16S rRNA G966 N2-methylase RsmD (COG0742; EC 2.1.1.171): CSK29544_RS05815 (WP_007899901.1, 198 aa)
  guanosine(966) in 16S rRNA + S-adenosyl-L-methionine = N(2)-methylguanosine(966) in 16S rRNA + S-adenosyl-L-homocysteine + H(+)
- RsmE, 16S rRNA U1498 N3-methylase RsmE (COG1385; EC 2.1.1.193): CSK29544_RS08220 (WP_004385633.1, 243 aa)
  uridine(1498) in 16S rRNA + S-adenosyl-L-methionine = N(3)-methyluridine(1498) in 16S rRNA + S-adenosyl-L-homocysteine + H(+)
- RsmG, 16S rRNA G527 N7-methylase RsmG (COG0357; EC 2.1.1.170): CSK29544_RS04700 (WP_007891021.1, 207 aa)
  guanosine(527) in 16S rRNA + S-adenosyl-L-methionine = N(7)-methylguanosine(527) in 16S rRNA + S-adenosyl-L-homocysteine
- RmsH, 16S rRNA C1402 N4-methylase RsmH (COG0275; EC 2.1.1.199): CSK29544_RS00945 (WP_007892904.1, 313 aa)
  cytidine(1402) in 16S rRNA + S-adenosyl-L-methionine = N(4)-methylcytidine(1402) in 16S rRNA + S-adenosyl-L-homocysteine + H(+)
- RsmI, 16S rRNA C1402 (ribose-2'-O) methylase RsmI (COG0313; EC 2.1.1.198): CSK29544_RS02450 (WP_007896610.1, 286 aa)
  cytidine(1402) in 16S rRNA + S-adenosyl-L-methionine = 2'-O-methylcytidine(1402) in 16S rRNA + S-adenosyl-L-homocysteine + H(+)
- RimM, 16S rRNA maturation factor RimM (COG0806): CSK29544_RS09250 (WP_007870198.1, 182 aa)
- RsuA, 16S rRNA U516 or 23S rRNA U2605 pseudouridylate synthase RsuA (COG1187; EC 5.4.99.19): CSK29544_RS11760 (WP_007890788.1, 235 aa), CSK29544_RS17465 (WP_029039455.1, 208 aa)
  uridine(516) in 16S rRNA = pseudouridine(516) in 16S rRNA
- YbeY, 16S rRNA maturation RNase YbeY (COG0319): CSK29544_RS19500 (WP_007900519.1, 155 aa)
- RlmE, 16S rRNA U1369 methylase RlmE/FtsJ (COG0293): CSK29544_RS02605 (WP_004385066.1, 209 aa)
Not found in this genome: IMP4 (COG2136), Nop10 (COG2260), Tsr3 (COG2042), GAR1 (COG3277)
